Exchange and demand reactions in Methylophaga frappieri JAM7
Subsystem of EMBL GEMs Methylophaga frappieri JAM7, a genome-scale metabolic model of Methylophaga frappieri JAM7. It holds 92 reactions.

Boundary reactions, extracellular space, both ways: (S)-Propane-1,2-diol; D-Glucose; H2O; H+; 2-Phosphoglycolate; L-Leucine; 4-Hydroxybenzaldehyde; Chloride; Acetaldehyde; Acetate; Choline; Phosphate; Ammonium; D-Alanyl-D-alanine; L-Asparagine; Fe3+; Arsenite; Arsenate; Potassium; L-Proline; Methanol; Butyrate (n-C4:0); Benzoate; Calcium; Citrate; Magnesium; Mn2+; Co2+; Zinc; Succinate; Formate; Cold adapted KDO(2)-lipid (A); CO2; Core oligosaccharide lipid A; Cu2+; Cu+; O2; L-Glutamate; Dodecanoate (n-C12:0); Hexadecanoate (n-C16:0); Hexadecenoate (n-C16:1); Octadecanoate (n-C18:0); Octadecenoate (n-C18:1); Tetradecanoate (n-C14:0); Ethanol; H2; Fe2+; Enterochelin; D-Fructose; Sn-Glycero-3-phosphoethanolamine; Glycerophosphoglycerol; D-Galactose; D-Gluconate; D-Glucuronate; Glycerol 3-phosphate; Glycerol; 4-Amino-4-deoxy-L-arabinose modified core oligosaccharide lipid A (G. metallireducens, variant 1); Guanine; Hydrogen sulfide; Protoheme; Hypoxanthine; Hexanoate (n-C6:0); L-Isoleucine; Myo-Inositol; KDO(2)-lipid IV(A); KDO(2)-lipid (A); Molybdate; Undecaprenyl-diphospho-N-acetylmuramoyl-(N-acetylglucosamine)-L-ala-D-glu-meso-2,6-diaminopimeloyl-D-ala-D-ala; Nitrite; Nitrate; Nitric oxide; Octanoate (n-C8:0); Phenylacetic acid; L-Prolinylglycine; Pyruvate; Sulfate; L-Valine; Spermidine; D-Ribose; Salmochelin-S4; Sulfur; Toluene; Trehalose; Tetradecenoate (n-C14:1); Xanthosine.
Boundary reactions, cytosol, leaves the system: 2-Octaprenyl-6-hydroxyphenol; P-Cresol; 4-Hydroxy-benzyl alcohol; 5'-deoxyribose; Bis-molybdopterin guanine dinucleotide; Lipoate (protein bound); Siroheme.